Dimethylallyl diphosphate biosynthesis in Clostridium sulfidigenes

Class: Isoprenoid biosynthesis. Proteins placed by automatic annotation (unreviewed entries).

Sub-pathway: dimethylallyl diphosphate from (2E)-4-hydroxy-3-methylbutenyl diphosphate
Step 1 of 1: 4-hydroxy-3-methylbut-2-enyl diphosphate reductase (EC 1.17.7.4). Genes: ispH (IO99_10525, A0A084JBG4)
  dimethylallyl diphosphate + 2 oxidized [2Fe-2S]-[ferredoxin] + H2O = (2E)-4-hydroxy-3-methylbut-2-enyl diphosphate + 2 reduced [2Fe-2S]-[ferredoxin] + 2 H(+) [RHEA:24825]
  isopentenyl diphosphate + 2 oxidized [2Fe-2S]-[ferredoxin] + H2O = (2E)-4-hydroxy-3-methylbut-2-enyl diphosphate + 2 reduced [2Fe-2S]-[ferredoxin] + 2 H(+) [RHEA:24488]
